# Chromatin organisation > DNA methylation > cytosine methylation reader activities

Organism: Lotus japonicus
Source: MapMan bin assignment (MapMan store resource 543)

Chromatin organisation > DNA methylation > cytosine methylation reader activities > methylation reader (MBD1-4/12) (3):
- lotjagi2g1v0234500
- lotjagi5g1v0259700
- lotjagi5g1v0259800

Chromatin organisation > DNA methylation > cytosine methylation reader activities > methylation reader (MBD10-11) (2):
- lotjagi3g1v0356500
- lotjagi4g1v0272500

Identifier: 12.5.4
Parent bin: Chromatin organisation > DNA methylation
Child terms with annotated genes: Chromatin organisation > DNA methylation > cytosine methylation reader activities > methylation reader (MBD1-4/12) (3); Chromatin organisation > DNA methylation > cytosine methylation reader activities > methylation reader (MBD10-11) (2)
